Lipoprotein biosynthesis (signal peptide cleavage) in Cryobacterium tagatosivorans

Class: Protein modification. Proteins placed by automatic annotation (unreviewed entries).

Other members. Genes: lspA (E3O23_07425, A0A4V3I6J9)
